Pathway: Biosynthesis of vancomycin group antibiotics - Dactylosporangium fulvum
KEGG pathway dfu01055
Organism: Dactylosporangium fulvum (Prokaryotes > Bacteria > Actinomycetota > Dactylosporangium)
Genes are placed on KEGG's reference pathway by orthology. The organism may not use every step.
Class: Metabolism > Metabolism of terpenoids and polyketides

[Reactions]
  dTDP-glucose => dTDP-4-oxo-6-deoxy-D-glucose. dTDP-glucose <=> dTDP-4-oxo-6-deoxy-D-glucose + H2O (R06513, EC 4.2.1.46). Catalysed by dTDP-glucose 4,6-dehydratase: rfbB (Dfulv_17840), Dfulv_47715.
  dTDP-4-oxo-6-deoxy-D-glucose => dTDP-3,4-dioxo-2,6-dideoxy-D-glucose. dTDP-4-oxo-6-deoxy-D-glucose <=> dTDP-3,4-dioxo-2,6-dideoxy-D-glucose + H2O (R05518, EC 4.2.1.159). Catalysed by dTDP-4-dehydro-6-deoxy-alpha-D-glucopyranose 2,3-dehydratase: Dfulv_18280, Dfulv_29145.
  3,5-Dihydroxyphenylglyoxylate => 3,5-Dihydroxy-phenylglycine. 3,5-Dihydroxy-phenylglycine + 2-Oxoglutarate <=> 3,5-Dihydroxyphenylglyoxylate + L-Glutamate (R06634, EC 2.6.1.103). Catalysed by (S)-3,5-dihydroxyphenylglycine transaminase: Dfulv_12395.
  L-Tyrosine + 4-Hydroxyphenylglyoxylate => 3-(4-Hydroxyphenyl)pyruvate + L-4-Hydroxyphenylglycine. 4-Hydroxyphenylglyoxylate + L-Tyrosine <=> L-4-Hydroxyphenylglycine + 3-(4-Hydroxyphenyl)pyruvate (R06626, EC 2.6.1.103). Catalysed by (S)-3,5-dihydroxyphenylglycine transaminase: Dfulv_12395.
  3-(4-Hydroxyphenyl)pyruvate => (S)-4-Hydroxymandelate. 3-(4-Hydroxyphenyl)pyruvate + Oxygen <=> (S)-4-Hydroxymandelate + CO2 (R06632, EC 1.13.11.46). Catalysed by 4-hydroxymandelate synthase: hppD (Dfulv_12455).
  (S)-4-Hydroxymandelate => 4-Hydroxyphenylglyoxylate. (S)-4-Hydroxymandelate + Oxygen <=> 4-Hydroxyphenylglyoxylate + Hydrogen peroxide (R06633, EC 1.1.3.46). Catalysed by 4-hydroxymandelate oxidase: Dfulv_12390.
